A KEGG organism pathway
Organism: Cellvibrio japonicus (Prokaryotes > Bacteria > other Gammaproteobacteria > Cellvibrio)
Derived from the reference map by orthology, which does not show that the pathway is active here.

[Reaction sequence 1]
1) L-Glutamate => gamma-L-Glutamyl-L-cysteine. ATP + L-Glutamate + L-Cysteine <=> ADP + Orthophosphate + gamma-L-Glutamyl-L-cysteine (R00894, EC 6.3.2.2). Catalysed by glutamate---cysteine ligase: gshA (CJA_0164).
2) gamma-L-Glutamyl-L-cysteine => Glutathione. ATP + gamma-L-Glutamyl-L-cysteine + Glycine <=> ADP + Orthophosphate + Glutathione (R00497, EC 6.3.2.3). Catalysed by glutathione synthase: gshB (CJA_0081).

[Further reactions]
  Glutathione => Glutathione disulfide. Hydrogen peroxide + 2 Glutathione <=> Glutathione disulfide + 2 H2O (R00274, EC 1.11.1.9). Catalysed by glutathione peroxidase: CJA_0943, CJA_3264.
  Cys-Gly => Glycine + L-Cysteine. Cys-Gly + H2O <=> L-Cysteine + Glycine (R00899, EC 3.4.11.1, 3.4.11.2). Catalysed by leucyl aminopeptidase: CJA_1448; aminopeptidase N: pepN (CJA_2170).
  RX + Glutathione => R-S-Glutathione. RX + Glutathione <=> Halide + R-S-Glutathione (R03522, EC 2.5.1.18). Catalysed by glutathione S-transferase: CJA_0484, CJA_0605.
  R-S-Cysteinylglycine => S-Substituted L-cysteine + Glycine. R-S-Cysteinylglycine + H2O <=> S-Substituted L-cysteine + Glycine (R04951, EC 3.4.11.1, 3.4.11.2). Catalysed by leucyl aminopeptidase: CJA_1448; aminopeptidase N: pepN.
  NADP+ => NADPH. Isocitrate + NADP+ <=> 2-Oxoglutarate + CO2 + NADPH + H+ (R00267, EC 1.1.1.42). Catalysed by isocitrate dehydrogenase: CJA_2571.
  NADP+ => NADPH. 6-Phospho-D-gluconate + NADP+ <=> D-Ribulose 5-phosphate + CO2 + NADPH + H+ (R01528, EC 1.1.1.44). Catalysed by 6-phosphogluconate dehydrogenase: gnd (CJA_3099).
  NADP+ => NADPH. beta-D-Glucose 6-phosphate + NADP+ <=> D-Glucono-1,5-lactone 6-phosphate + NADPH + H+ (R02736, EC 1.1.1.363, 1.1.1.49). Catalysed by glucose-6-phosphate 1-dehydrogenase: zwf (CJA_1350).
  Putrescine => Spermidine. S-Adenosylmethioninamine + Putrescine <=> 5'-Methylthioadenosine + Spermidine (R01920, EC 2.5.1.16). Catalysed by spermidine synthase: CJA_2726.
  Cadaverine => Aminopropylcadaverine. S-Adenosylmethioninamine + Cadaverine <=> 5'-Methylthioadenosine + Aminopropylcadaverine (R08359, EC 2.5.1.16). Catalysed by spermidine synthase: CJA_2726.

[Compounds on the reference map, across all species]
NADPH; NADP+; Acetyl-CoA; L-Glutamate; Glycine; Glutathione; Ascorbate; L-Ornithine; L-Cysteine; Glutathione disulfide; Putrescine; L-Amino acid; Spermidine; gamma-L-Glutamyl-L-cysteine; Spermine; RX; Cys-Gly; Cadaverine; 5-Oxoproline; Trypanothione; R-S-Glutathione; Trypanothione disulfide; Bis-gamma-glutamylcystine; (5-L-Glutamyl)-L-amino acid; Dehydroascorbate; S-Substituted L-cysteine; S-Substituted N-acetyl-L-cysteine; R-S-Cysteinylglycine; Glutathionylspermidine; Glutathionylspermine; Bis(glutathionyl)spermine; Bis(glutathionyl)spermine disulfide; Aminopropylcadaverine; Glutathionylaminopropylcadaverine; Homotrypanothione; Homotrypanothione disulfide; Tryparedoxin; Tryparedoxin disulfide

Name of this pathway: Glutathione metabolism - Cellvibrio japonicus
KEGG pathway cja00480
Class: Metabolism > Metabolism of other amino acids

[Modules complete in this genome]
  Glutathione biosynthesis, glutamate => glutathione (M00118)

[Related pathways]
  Arginine biosynthesis; Alanine, aspartate and glutamate metabolism; Cysteine and methionine metabolism; Taurine and hypotaurine metabolism; Cyanoamino acid metabolism
